Glutathione metabolism in Streptomyces chromofuscus

Class: Sulfur metabolism. Proteins placed by automatic annotation (unreviewed entries).

Member: gamma-glutamyltransferase (EC 2.3.2.2); glutathione gamma-glutamate hydrolase (EC 3.4.19.13). Genes: ggt (IPT68_30090, A0A7M2T5C9)
  an N-terminal (5-L-glutamyl)-[peptide] + an alpha-amino acid = 5-L-glutamyl amino acid + an N-terminal L-alpha-aminoacyl-[peptide] [RHEA:23904]
  glutathione + H2O = L-cysteinylglycine + L-glutamate [RHEA:28807]
  an S-substituted glutathione + H2O = an S-substituted L-cysteinylglycine + L-glutamate [RHEA:59468]
